Putative Transporters in Pseudovibrio axinellae DSM 24994
Subsystem of EMBL GEMs Pseudovibrio axinellae DSM 24994, a genome-scale metabolic model of Pseudovibrio axinellae DSM 24994. It holds 4 reactions and 3 genes.
The model file names no subsystems; reactions are grouped by the subsystem or pathway that their identifiers have in BiGG, VMH, KEGG or MetaCyc, so a group may be only a fragment of its pathway.

- 4-Aminobutanoate [cytosol] + L-Glutamate [extracellular space] ⇌ L-Glutamate [cytosol] + 4-Aminobutanoate [extracellular space]. 4-aminobutyrate/glutamate antiport, encoded by WP_068003556.1.
- 3-hydroxycinnamic acid [extracellular space] + H+ [extracellular space] ⇌ 3-hydroxycinnamic acid [cytosol] + H+ [cytosol]. 3-hydroxycinnamic acid transport via proton symport, reversible, encoded by WP_068002454.1.
- 3-(3-hydroxy-phenyl)propionate [extracellular space] + H+ [extracellular space] ⇌ 3-(3-hydroxy-phenyl)propionate [cytosol] + H+ [cytosol]. 3-(3-hydroxyphenyl)propionate transport via proton symport, reversible, encoded by WP_068002454.1.
- H+ [extracellular space] + Phenylpropanoate [extracellular space] ⇌ H+ [cytosol] + Phenylpropanoate [cytosol]. 3-phenylpropionate transport via proton symport, reversible, encoded by WP_082825551.1.

Genes: WP_068003556.1, WP_068002454.1, WP_082825551.1